Pyruvate oxidation in Thermosipho africanus TCF52B

Genome GCF_000021285.1 (Thermotogota); 4 of 10 orthologous groups present.

- PorA, Pyruvate:ferredoxin oxidoreductase or related 2-oxoacid:ferredoxin oxidoreductase, alpha subunit (COG0674; EC 1.2.7.1): THA_RS00950 (WP_004103681.1, 386 aa), THA_RS01700 (WP_012579508.1, 352 aa), THA_RS02640 (WP_004100656.1, 392 aa), THA_RS09940 (WP_012580522.1, 556 aa)
- PorB, Pyruvate:ferredoxin oxidoreductase or related 2-oxoacid:ferredoxin oxidoreductase, beta subunit (COG1013; EC 1.2.7.1): THA_RS00480 (WP_012579345.1, 274 aa), THA_RS01695 (WP_012579507.1, 250 aa), THA_RS02635 (WP_004100657.1, 325 aa), THA_RS09945 (WP_012580523.1, 265 aa)
- PorG, Pyruvate:ferredoxin oxidoreductase or related 2-oxoacid:ferredoxin oxidoreductase, gamma subunit (COG1014; EC 1.2.7.1): THA_RS00475 (WP_012579344.1, 200 aa), THA_RS01690 (WP_012579506.1, 179 aa), THA_RS02650 (WP_004100654.1, 191 aa), THA_RS04815 (WP_004100895.1, 204 aa), THA_RS09940 (WP_012580522.1, 556 aa)
- PorD, Pyruvate:ferredoxin oxidoreductase or related 2-oxoacid:ferredoxin oxidoreductase, delta subunit (COG1144; EC 1.2.7.1): THA_RS01770 (WP_012579517.1, 360 aa), THA_RS02645 (WP_004100655.1, 110 aa)
Not found in this genome: AcoB (COG0022), AceF (COG0508), AcoA (COG1071), PflD (COG1882), AceE (COG2609), PDC1 (COG3961)
